A KEGG organism pathway
Organism: Solea senegalensis (Senegalese sole) (Eukaryotes > Animals > Fishes > other Teleostei)
Genes are placed on KEGG's reference pathway by orthology. The organism may not use every step.

## Genes
- skp1 (122779520): S-phase kinase-associated protein 1 [K03094]
- 122774507: casein kinase II subunit beta [K03115]
- csnk2b (122786851): casein kinase II subunit beta [K03115]
- 122783178: Max protein [K04453]
- max (122783809): Max protein [K04453]
- ep300a (122761436): E1A/CREB-binding protein [K04498; EC 2.3.1.48]
- crebbpa (122771215): E1A/CREB-binding protein [K04498; EC 2.3.1.48]
- crebbpb (122784927): E1A/CREB-binding protein [K04498; EC 2.3.1.48]
- ep300b (122785810): E1A/CREB-binding protein [K04498; EC 2.3.1.48]
- 122761346: transcription factor Dp-1 [K04683]
- 122762610: ubiquitin-conjugating enzyme E2 D3-like [K06689; EC 2.3.2.23]
- bap1 (122768553): ubiquitin carboxyl-terminal hydrolase BAP1 [K08588; EC 3.4.19.12]
- yy1a (122783203): transcription factor YY [K09201]
- yy1b (122783645): transcription factor YY [K09201]
- e2f6 (122762557): transcription factor E2F6 [K09390]
- 122762830: transcription factor E2F6 [K09390]
- 122759462: forkhead box protein K [K09404]
- foxk1 (122770977): forkhead box protein K [K09404]
- foxk2b (122785276): forkhead box protein K [K09404]
- ogt.1 (122778374): UDP-N-acetylglucosamine--peptide N-acetylglucosaminyltransferase 110 kDa subunit isoform X1 [K09667; EC 2.4.1.255]
- kdm2bb (122758210): F-box and leucine-rich repeat protein 10/11 [K10276; EC 1.14.11.27]
- 122764768: F-box and leucine-rich repeat protein 10/11 [K10276; EC 1.14.11.27]
- kdm2ba (122769343): F-box and leucine-rich repeat protein 10/11 [K10276; EC 1.14.11.27]
- kdm2aa (122770914): F-box and leucine-rich repeat protein 10/11 [K10276; EC 1.14.11.27]
- kdm2ab (122778912): F-box and leucine-rich repeat protein 10/11 [K10276; EC 1.14.11.27]
- rnf2 (122776805): E3 ubiquitin-protein ligase RNF1/2 [K10695; EC 2.3.2.27]
- 122786142: E3 ubiquitin-protein ligase RNF1/2 [K10695; EC 2.3.2.27]
- 122760584: histone-binding protein RBBP7 isoform X1 [K10752]
- ezh2 (122776786): [histone H3]-lysine27 N-trimethyltransferase EZH2 [K11430; EC 2.1.1.356]
- 122771351: E3 SUMO-protein ligase CBX4 [K11452; EC 2.3.2.-]
- cbx4 (122785395): E3 SUMO-protein ligase CBX4 [K11452; EC 2.3.2.-]
- cbx6a (122771006): chromobox protein 6 [K11453]
- cbx7b (122759457): chromobox protein 7 [K11454]
- cbx7a (122785856): chromobox protein 7 [K11454]
- phc1 (122774874): polyhomeotic-like protein 1 [K11456]
- 122786650: polyhomeotic-like protein 1 [K11456]
- phc2b (122768327): polyhomeotic-like protein 2 [K11457]
- phc2a (122776739): polyhomeotic-like protein 2 [K11457]
- phc3b (122780898): polyhomeotic-like protein 3 [K11458]
- phc3a (122781529): polyhomeotic-like protein 3 [K11458]
- 122775599: polycomb group RING finger protein 4 [K11459]
- 122770749: polycomb group RING finger protein 2 [K11460]
- 122774997: polycomb protein SCMH1 [K11461]
- eed (122783263): polycomb protein EED [K11462]
- suz12b (122770974): polycomb protein SUZ12 [K11463]
- 122785666: polycomb protein SUZ12 [K11463]
- 122772651: polycomb protein SCMH1-like isoform X1 [K11465]
- 122780881: sex comb on midleg-like protein 2 isoform X1 [K11465]
- phf1 (122774149): PHD finger protein 1 [K11467]
- yaf2 (122766266): YY1-associated factor 2 [K11468]
- 122775970: YY1-associated factor 2 [K11468]
- rybpb (122768332): RING1 and YY1-binding protein [K11469]
- pcgf6 (122782169): polycomb group RING finger protein 6 [K11470]
- asxl1 (122777254): additional sex combs-like protein [K11471]
- asxl2 (122782697): additional sex combs-like protein [K11471]
- jarid2b (122786105): protein Jumonji [K11478]
- aurkb (122778095): aurora kinase B [K11479; EC 2.7.11.1]
- mtf2 (122778108): metal regulatory transcription factor 2 [K11485]
- phf19 (122770154): PHD finger protein 19 [K11486]
- pcgf1 (122778007): polycomb group RING finger protein 1 [K11487]
- 122778549: polycomb group RING finger protein 3 [K11488]
- 122780957: polycomb group RING finger protein 5 [K11489]
- cbx3b (122774935): chromobox protein 3 [K11586]
- cbx3a (122786410): chromobox protein 3 [K11586]
- dcaf7 (122784992): DDB1- and CUL4-associated factor 7 [K11805]
- usp7 (122784859): ubiquitin carboxyl-terminal hydrolase 7 [K11838; EC 3.4.19.12]
- usp16 (122773684): ubiquitin carboxyl-terminal hydrolase 16/45 [K11844; EC 3.4.19.12]
- usp45 (122775247): ubiquitin carboxyl-terminal hydrolase 16/45 [K11844; EC 3.4.19.12]
- tex10 (122764069): pre-rRNA-processing protein IPI1 [K14827]
- hcfc1a (122767664): host cell factor 1 [K14966]
- hcfc1b (122776734): host cell factor 1 [K14966]
- ezh1 (122785080): [histone H3]-lysine27 N-trimethyltransferase EZH1 [K17451; EC 2.1.1.356]
- aebp2 (122765837): zinc finger protein AEBP2 [K17452]
- 122776259: zinc finger protein AEBP2 [K17452]
- auts2a (122779404): autism susceptibility gene 2 protein [K23214]
- 122765557: bcl-6 corepressor [K23215]
- bcor (122786022): bcl-6 corepressor [K23215]
- 122765368: methyl-CpG-binding domain protein 5 [K23219]
- 122760254: MAX gene-associated protein-like isoform X1 [K23399]
- 122762914: uncharacterized protein LOC122762914 [K23399]
- bcorl1 (122778249): BCL-6 corepressor-like protein 1 [K26199]
- fbrs (122759192): fibrosin-1 [K26253]
- fbrsl1 (122769745): fibrosin-1-like protein [K26254]
- lcor (122771189): ligand-dependent corepressor [K26260]
- sfmbt2 (122762149): scm-like with four MBT domains protein [K26269]
- sfmbt1 (122768750): scm-like with four MBT domains protein [K26269]
- mbd6 (122777193): methyl-CpG-binding domain protein 6 [K26585]

This pathway is Polycomb repressive complex - Solea senegalensis (Senegalese sole).
KEGG pathway ssen03083
Class: Genetic Information Processing > Chromosome
